IMP biosynthesis via salvage pathway in Alca torda

Class: Purine metabolism. Proteins placed by automatic annotation (unreviewed entries).

Sub-pathway: IMP from hypoxanthine
Step 1 of 1: hypoxanthine phosphoribosyltransferase (EC 2.4.2.8). Genes: Prtfdc1 (ALCTOR_R09200, A0A7K6YMS7)
  IMP + diphosphate = hypoxanthine + 5-phospho-alpha-D-ribose 1-diphosphate [RHEA:17973]
Step 1 of 1: hypoxanthine phosphoribosyltransferase (EC 2.4.2.8). Genes: Hprt1_1 (ALCTOR_R10875, A0A7K6ZBT2)
  GMP + diphosphate = guanine + 5-phospho-alpha-D-ribose 1-diphosphate [RHEA:25424]
  IMP + diphosphate = hypoxanthine + 5-phospho-alpha-D-ribose 1-diphosphate [RHEA:17973]

Not placed at a step:
Other members. Genes: Ampd1 (ALCTOR_R05844, A0A7K6YG62), Ampd3 (ALCTOR_R06423, A0A7K6Z5L0)
